Pathway: Novobiocin biosynthesis - Streptomyces viridosporus
KEGG pathway svd00401
Organism: Streptomyces viridosporus (Prokaryotes > Bacteria > Actinomycetota > Streptomyces)
Derived from the reference map by orthology, which does not show that the pathway is active here.
Class: Metabolism > Biosynthesis of other secondary metabolites

## Reactions
- L-Tyrosine <=> 3-(4-Hydroxyphenyl)pyruvate. L-Tyrosine + 2-Oxoglutarate <=> 3-(4-Hydroxyphenyl)pyruvate + L-Glutamate (R00734, EC 2.6.1.1, 2.6.1.9). Catalysed by aspartate aminotransferase: CP969_22960, CP969_03835; histidinol-phosphate aminotransferase: CP969_03750, CP969_10340, CP969_11350, hisC (CP969_19635).
- Prephenate => 3-(4-Hydroxyphenyl)pyruvate. Prephenate + NAD+ <=> 3-(4-Hydroxyphenyl)pyruvate + CO2 + NADH + H+ (R01728, EC 1.3.1.12). Catalysed by prephenate dehydrogenase: CP969_09760.
